Glycolysis in Candidatus Brocadia sapporoensis

Class: Carbohydrate degradation. Proteins placed by automatic annotation (unreviewed entries).

Sub-pathway: D-glyceraldehyde 3-phosphate and glycerone phosphate from D-glucose
Step 2 of 4: glucose-6-phosphate isomerase (EC 5.3.1.9). Genes: pgi (BIY37_04380, A0A1V6M1H9)
  alpha-D-glucose 6-phosphate = beta-D-fructose 6-phosphate [RHEA:11816]
Step 3 of 4: 6-phosphofructokinase (EC 2.7.1.11). Genes: pfkA (BIY37_02965, A0A1V6M2E0)
  beta-D-fructose 6-phosphate + ATP = beta-D-fructose 1,6-bisphosphate + ADP + H(+) [RHEA:16109]

Sub-pathway: D-glyceraldehyde 3-phosphate from glycerone phosphate
Step 1 of 1: triose-phosphate isomerase (EC 5.3.1.1). Genes: tpiA (BIY37_05890, A0A1V6M0N9)
  D-glyceraldehyde 3-phosphate = dihydroxyacetone phosphate [RHEA:18585]

Sub-pathway: pyruvate from D-glyceraldehyde 3-phosphate
Step 2 of 5: phosphoglycerate kinase (EC 2.7.2.3). Genes: pgk (BIY37_03810, A0A1V6M1P3)
  (2R)-3-phosphoglycerate + ATP = (2R)-3-phospho-glyceroyl phosphate + ADP [RHEA:14801]
Step 3 of 5: phosphoglycerate mutase (2,3-diphosphoglycerate-dependent) (EC 5.4.2.11); phosphoglycerate mutase (2,3-diphosphoglycerate-independent) (EC 5.4.2.12). Genes: gpmA (BIY37_01700, A0A1V6M2W4)
  (2R)-2-phosphoglycerate = (2R)-3-phosphoglycerate [RHEA:15901]
Step 4 of 5: phosphopyruvate hydratase (EC 4.2.1.11). Genes: eno (BIY37_02770, A0A1V6M264)
  (2R)-2-phosphoglycerate = phosphoenolpyruvate + H2O [RHEA:10164]
Step 5 of 5: pyruvate kinase (EC 2.7.1.40). Genes: BIY37_09695 (A0A1V6LYH4)
  pyruvate + ATP = phosphoenolpyruvate + ADP + H(+) [RHEA:18157]
